A KEGG organism pathway
Organism: Streptomyces decoyicus (Prokaryotes > Bacteria > Actinomycetota > Streptomyces)
Projected from a reference pathway through KEGG orthologs, so not all of it need apply to this organism.

## Reactions
Cephalosporin C => Deacetylcephalosporin C. Cephalosporin C + H2O <=> Deacetylcephalosporin C + Acetate (R03062, EC 3.1.1.41). Catalysed by cephalosporin-C deacetylase: K7C20_31880.
Cephalosporin C => (7R)-7-(5-Carboxy-5-oxopentanoyl)aminocephalosporinate. Cephalosporin C + H2O + Oxygen <=> (7R)-7-(5-Carboxy-5-oxopentanoyl)aminocephalosporinate + Ammonia + Hydrogen peroxide (R07400, EC 1.4.3.3). Catalysed by D-amino-acid oxidase: K7C20_30875.
Penicillin => 6-Aminopenicillanate. Penicillin + H2O <=> Carboxylate + 6-Aminopenicillanate (R02170, EC 3.5.1.11). Catalysed by penicillin G amidase: K7C20_15610.
Penicillin => Penicilloic acid. Penicillin + H2O <=> Penicilloic acid (R06363, EC 3.5.2.6). Catalysed by beta-lactamase class A: bla (K7C20_17295), bla (K7C20_34070), K7C20_34080.

## Other genes on the map
K7C20_02270: C45 family peptidase [K19200]

Name of this pathway: Penicillin and cephalosporin biosynthesis - Streptomyces decoyicus
KEGG pathway sdw00311
Class: Metabolism > Biosynthesis of other secondary metabolites
